MapMan bin: Phytohormone action > auxin > transport > polar auxin transport > auxin transporter (PIN)
Species: Ananas comosus
Database: MapMan bin assignment (PLAZA 5.0)
Identifier: 11.2.4.1.1
Parent bin: Phytohormone action > auxin > transport > polar auxin transport

Genes assigned to this bin (12):
Aco002898 Aco004588 Aco005710 Aco011298 Aco013144 Aco017386 Aco024262 Aco026216 LOC109717375 LOC109718422 LOC109718822 LOC109720213
